Lysine biosynthesis in Minwuia IMCC3009

Genome GCF_029909415.1 (Alphaproteobacteria); 10 of 12 orthologous groups present.

- MetL1, Aspartate kinase (COG0527; EC 2.7.2.4): QGV55_RS10935 (WP_281016769.1, 406 aa)
  L-aspartate + ATP = 4-phospho-L-aspartate + ADP
- Asd, Aspartate-semialdehyde dehydrogenase (COG0136; EC 1.2.1.11): QGV55_RS05880 (WP_281017785.1, 340 aa)
  L-aspartate 4-semialdehyde + phosphate + NADP(+) = 4-phospho-L-aspartate + NADPH + H(+)
- DapA, 4-hydroxy-tetrahydrodipicolinate synthase (COG0329; EC 4.3.3.7): QGV55_RS00720 (WP_281018800.1, 291 aa)
  L-aspartate 4-semialdehyde + pyruvate = (2S,4S)-4-hydroxy-2,3,4,5-tetrahydrodipicolinate + H2O + H(+)
- DapB, 4-hydroxy-tetrahydrodipicolinate reductase (COG0289; EC 1.17.1.8): QGV55_RS08345 (WP_281017285.1, 268 aa)
  (1) (S)-2,3,4,5-tetrahydrodipicolinate + NAD(+) + H2O = (2S,4S)-4-hydroxy-2,3,4,5-tetrahydrodipicolinate + NADH + H(+). (2) (S)-2,3,4,5-tetrahydrodipicolinate + NADP(+) + H2O = (2S,4S)-4-hydroxy-2,3,4,5-tetrahydrodipicolinate + NADPH + H(+)
- DapD, Tetrahydrodipicolinate N-succinyltransferase (COG2171; EC 2.3.1.117): QGV55_RS01875 (WP_281018571.1, 280 aa)
  (S)-2,3,4,5-tetrahydrodipicolinate + succinyl-CoA + H2O = (S)-2-succinylamino-6-oxoheptanedioate + CoA
- AbgB, N-acetyldiaminopimelate deacetylase (COG1473; EC 3.5.1.47): QGV55_RS03640 (WP_281018218.1, 393 aa)
  N-acetyl-(2S,6S)-2,6-diaminopimelate + H2O = (2S,6S)-2,6-diaminopimelate + acetate
- DapF, Diaminopimelate epimerase (COG0253; EC 5.1.1.7): QGV55_RS09685 (WP_281017018.1, 279 aa)
  (2S,6S)-2,6-diaminopimelate = meso-2,6-diaminopimelate
- LysA, Diaminopimelate decarboxylase (COG0019; EC 4.1.1.20): QGV55_RS02380 (WP_281018472.1, 376 aa), QGV55_RS19035 (WP_281019058.1, 427 aa)
  meso-2,6-diaminopimelate + H(+) = L-lysine + CO2
- ARO8, 2-aminoadipate aminotransferase (COG1167; EC 2.6.1.39): QGV55_RS11075 (WP_281016752.1, 464 aa), QGV55_RS16165 (WP_281019616.1, 405 aa), QGV55_RS17505 (WP_281019351.1, 486 aa), QGV55_RS18775 (WP_281023691.1, 492 aa)
  L-2-aminoadipate + 2-oxoglutarate = 2-oxoadipate + L-glutamate
- LysX, LysW-2-aminoadipate ligase (COG0189; EC 6.3.2.43): QGV55_RS11220 (WP_281016725.1, 321 aa), QGV55_RS19065 (WP_281019052.1, 313 aa)
  [amino-group carrier protein]-C-terminal-L-glutamate + L-2-aminoadipate + ATP = [amino-group carrier protein]-C-terminal-N-(1,4-dicarboxybutan-1-yl)-L-glutamine + ADP + phosphate + H(+)
Not found in this genome: Lys2b (COG3320), Saccharopine reductase (COG1748)
